# Pentose and glucuronate interconversions - Leptopilina boulardi
KEGG pathway lbd00040
Organism: Leptopilina boulardi (Eukaryotes > Animals > Insects > Hymenoptera)
Derived from the reference map by orthology, which does not show that the pathway is active here.
Only part of this genome's gene assignments is listed here.
Class: Metabolism > Carbohydrate metabolism

Glucuronate pathway (uronate pathway) (module M00014, complete in this genome):
(1) UDP-glucose <=> UDP-glucuronate. UDP-glucose + H2O + 2 NAD+ <=> UDP-glucuronate + 2 NADH + 2 H+ (R00286, EC 1.1.1.22). Catalysed by UDPglucose 6-dehydrogenase: sgl (127287264).
(2) UDP-glucuronate <=> beta-D-Glucuronoside. UDP-glucuronate + ROH <=> UDP + beta-D-Glucuronoside (R01383, EC 2.4.1.17). Catalysed by glucuronosyltransferase: 127277036, 127280420, 127280423, 127283819, 127284024, 127284433, 127285402, 127287719.
(3) beta-D-Glucuronoside => D-Glucuronate. H2O + beta-D-Glucuronoside <=> D-Glucuronate + Alcohol (R01478, EC 3.2.1.31). Catalysed by beta-glucuronidase: 127288730.
(4) D-Glucuronate <=> L-Gulonate. L-Gulonate + NADP+ <=> D-Glucuronate + NADPH + H+ (R01481, EC 1.1.1.2). Catalysed by alcohol dehydrogenase (NADP+): 127281198, 127285276, 127287426.
(5) L-Gulonate <=> 3-Dehydro-L-gulonate. L-Gulonate + NAD+ <=> 3-Dehydro-L-gulonate + NADH + H+ (R02640, EC 1.1.1.45). Catalysed by L-gulonate 3-dehydrogenase: Had1 (127287131).
(6) 3-Dehydro-L-gulonate <=> L-Xylulose. Reaction R01905.
(7) L-Xylulose <=> Xylitol. Xylitol + NADP+ <=> L-Xylulose + NADPH + H+ (R01904, EC 1.1.1.10). Catalysed by L-xylulose reductase: 127290041.
(8) Xylitol <=> D-Xylulose. Xylitol + NAD+ <=> D-Xylulose + NADH + H+ (R01896, EC 1.1.1.14). Catalysed by L-iditol 2-dehydrogenase: 127281593.
(9) D-Xylulose <=> D-Xylulose 5-phosphate. ATP + D-Xylulose <=> ADP + D-Xylulose 5-phosphate (R01639, EC 2.7.1.17). Catalysed by xylulokinase: 127278945.

Further reactions:
  D-Glucose 1-phosphate => UDP-glucose. UTP + D-Glucose 1-phosphate <=> Diphosphate + UDP-glucose (R00289, EC 2.7.7.9). Catalysed by UTP--glucose-1-phosphate uridylyltransferase: UGP (127279892).
  Xylitol <=> D-Xylose. Xylitol + NADP+ <=> D-Xylose + NADPH + H+ (R01431, EC 1.1.1.21). Catalysed by aldehyde reductase: 127287427.
  D-Xylose => D-Xylonolactone. D-Xylose + NADP+ <=> D-Xylonolactone + NADPH + H+ (R01430, EC 1.1.1.179). Catalysed by dihydrodiol dehydrogenase / D-xylose 1-dehydrogenase (NADP): 127282769.
  D-Ribulose 5-phosphate <=> D-Xylulose 5-phosphate (R01529, EC 5.1.3.1). Catalysed by ribulose-phosphate 3-epimerase: Rpe (127282648).
  D-Ribulose <=> D-Ribulose 5-phosphate. ATP + D-Ribulose <=> ADP + D-Ribulose 5-phosphate (R01526, EC 2.7.1.47). Catalysed by D-ribulokinase: 127276677.
  L-Arabitol <=> L-Arabinose. L-Arabitol + NAD+ <=> L-Arabinose + NADH + H+ (R01758, EC 1.1.1.21). Catalysed by aldehyde reductase: 127287427.
  L-Arabitol <=> L-Arabinose. L-Arabitol + NADP+ <=> L-Arabinose + NADPH + H+ (R01759, EC 1.1.1.21). Catalysed by aldehyde reductase: 127287427.

Modules complete in this genome:
  Glucuronate pathway (uronate pathway) (M00014)
